# Fatty acid biosynthesis - Pedobacter cryoconitis
KEGG pathway pcm00061
Organism: Pedobacter cryoconitis (Prokaryotes > Bacteria > Bacteroidota > Pedobacter)
Derived from the reference map by orthology, which does not show that the pathway is active here.
Class: Metabolism > Lipid metabolism

[Fatty acid biosynthesis, elongation (module M00083, complete in this genome)]
(1) Acetyl-[acyl-carrier protein] + Malonyl-[acyl-carrier protein] => Acetoacetyl-[acp]. Acetyl-[acyl-carrier protein] + Malonyl-[acyl-carrier protein] <=> Acetoacetyl-[acp] + CO2 + Acyl-carrier protein (R04355, EC 2.3.1.179). Catalysed by 3-oxoacyl-[acyl-carrier-protein] synthase II: AY601_2494, AY601_4324, AY601_4960.
(2) Acetoacetyl-[acp] <=> (3R)-3-Hydroxybutanoyl-[acyl-carrier protein]. (3R)-3-Hydroxybutanoyl-[acyl-carrier protein] + NADP+ <=> Acetoacetyl-[acp] + NADPH + H+ (R04533, EC 1.1.1.100). Catalysed by 3-oxoacyl-[acyl-carrier protein] reductase: AY601_1653, AY601_1860, AY601_1861, AY601_3116, AY601_3550.
(3) (3R)-3-Hydroxybutanoyl-[acyl-carrier protein] <=> But-2-enoyl-[acyl-carrier protein]. (3R)-3-Hydroxybutanoyl-[acyl-carrier protein] <=> But-2-enoyl-[acyl-carrier protein] + H2O (R04428, EC 4.2.1.59). Catalysed by 3-hydroxyacyl-[acyl-carrier-protein] dehydratase: AY601_2493; UDP-3-O-[3-hydroxymyristoyl] N-acetylglucosamine deacetylase / 3-hydroxyacyl-[acyl-carrier-protein] dehydratase: AY601_4230.
(4) But-2-enoyl-[acyl-carrier protein] <=> Butyryl-[acp]. Butyryl-[acp] + NAD+ <=> But-2-enoyl-[acyl-carrier protein] + NADH + H+ (R04429, EC 1.3.1.9). Catalysed by enoyl-[acyl-carrier protein] reductase I: AY601_3324; enoyl-[acyl-carrier protein] reductase / trans-2-enoyl-CoA reductase (NAD+): AY601_2400; enoyl-[acyl-carrier protein] reductase II: AY601_4588. Alternatively: Butyryl-[acp] + NADP+ <=> But-2-enoyl-[acyl-carrier protein] + NADPH + H+ (R04430, EC 1.3.1.10). Catalysed by enoyl-[acyl-carrier protein] reductase I: AY601_3324.
(5) Butyryl-[acp] + Malonyl-[acyl-carrier protein] => 3-Oxohexanoyl-[acp]. Butyryl-[acp] + Malonyl-[acyl-carrier protein] <=> 3-Oxohexanoyl-[acp] + CO2 + Acyl-carrier protein (R04952, EC 2.3.1.179). Catalysed by 3-oxoacyl-[acyl-carrier-protein] synthase II: AY601_2494, AY601_4324, AY601_4960.
(6) 3-Oxohexanoyl-[acp] <=> (3R)-3-Hydroxyhexanoyl-[acyl-carrier protein]. (3R)-3-Hydroxyhexanoyl-[acyl-carrier protein] + NADP+ <=> 3-Oxohexanoyl-[acp] + NADPH + H+ (R04953, EC 1.1.1.100). Catalysed by 3-oxoacyl-[acyl-carrier protein] reductase: AY601_1653, AY601_1860, AY601_1861, AY601_3116, AY601_3550.
(7) (3R)-3-Hydroxyhexanoyl-[acyl-carrier protein] <=> trans-Hex-2-enoyl-[acp]. (3R)-3-Hydroxyhexanoyl-[acyl-carrier protein] <=> trans-Hex-2-enoyl-[acp] + H2O (R04954, EC 4.2.1.59). Catalysed by 3-hydroxyacyl-[acyl-carrier-protein] dehydratase: AY601_2493; UDP-3-O-[3-hydroxymyristoyl] N-acetylglucosamine deacetylase / 3-hydroxyacyl-[acyl-carrier-protein] dehydratase: AY601_4230.
(8) trans-Hex-2-enoyl-[acp] <=> Hexanoyl-[acp]. Hexanoyl-[acp] + NAD+ <=> trans-Hex-2-enoyl-[acp] + NADH + H+ (R04955, EC 1.3.1.9). Catalysed by enoyl-[acyl-carrier protein] reductase I: AY601_3324; enoyl-[acyl-carrier protein] reductase / trans-2-enoyl-CoA reductase (NAD+): AY601_2400; enoyl-[acyl-carrier protein] reductase II: AY601_4588. Alternatively: Hexanoyl-[acp] + NADP+ <=> trans-Hex-2-enoyl-[acp] + NADPH + H+ (R04956, EC 1.3.1.10). Catalysed by enoyl-[acyl-carrier protein] reductase I: AY601_3324.
(9) Hexanoyl-[acp] + Malonyl-[acyl-carrier protein] => 3-Oxooctanoyl-[acp]. Hexanoyl-[acp] + Malonyl-[acyl-carrier protein] <=> 3-Oxooctanoyl-[acp] + CO2 + Acyl-carrier protein (R04957, EC 2.3.1.179). Catalysed by 3-oxoacyl-[acyl-carrier-protein] synthase II: AY601_2494, AY601_4324, AY601_4960.
(10) 3-Oxooctanoyl-[acp] <=> (3R)-3-Hydroxyoctanoyl-[acyl-carrier protein]. (3R)-3-Hydroxyoctanoyl-[acyl-carrier protein] + NADP+ <=> 3-Oxooctanoyl-[acp] + NADPH + H+ (R04536, EC 1.1.1.100). Catalysed by 3-oxoacyl-[acyl-carrier protein] reductase: AY601_1653, AY601_1860, AY601_1861, AY601_3116, AY601_3550.
(11) (3R)-3-Hydroxyoctanoyl-[acyl-carrier protein] <=> trans-Oct-2-enoyl-[acp]. (3R)-3-Hydroxyoctanoyl-[acyl-carrier protein] <=> trans-Oct-2-enoyl-[acp] + H2O (R04537, EC 4.2.1.59). Catalysed by 3-hydroxyacyl-[acyl-carrier-protein] dehydratase: AY601_2493; UDP-3-O-[3-hydroxymyristoyl] N-acetylglucosamine deacetylase / 3-hydroxyacyl-[acyl-carrier-protein] dehydratase: AY601_4230.
(12) trans-Oct-2-enoyl-[acp] <=> Octanoyl-[acp]. Octanoyl-[acp] + NAD+ <=> trans-Oct-2-enoyl-[acp] + NADH + H+ (R04958, EC 1.3.1.9). Catalysed by enoyl-[acyl-carrier protein] reductase I: AY601_3324; enoyl-[acyl-carrier protein] reductase / trans-2-enoyl-CoA reductase (NAD+): AY601_2400; enoyl-[acyl-carrier protein] reductase II: AY601_4588. Alternatively: Octanoyl-[acp] + NADP+ <=> trans-Oct-2-enoyl-[acp] + NADPH + H+ (R04959, EC 1.3.1.10). Catalysed by enoyl-[acyl-carrier protein] reductase I: AY601_3324.
(13) Octanoyl-[acp] + Malonyl-[acyl-carrier protein] => 3-Oxodecanoyl-[acp]. Octanoyl-[acp] + Malonyl-[acyl-carrier protein] <=> 3-Oxodecanoyl-[acp] + CO2 + Acyl-carrier protein (R04960, EC 2.3.1.179). Catalysed by 3-oxoacyl-[acyl-carrier-protein] synthase II: AY601_2494, AY601_4324, AY601_4960.
(14) 3-Oxodecanoyl-[acp] <=> (3R)-3-Hydroxydecanoyl-[acyl-carrier protein]. (3R)-3-Hydroxydecanoyl-[acyl-carrier protein] + NADP+ <=> 3-Oxodecanoyl-[acp] + NADPH (R04534, EC 1.1.1.100). Catalysed by 3-oxoacyl-[acyl-carrier protein] reductase: AY601_1653, AY601_1860, AY601_1861, AY601_3116, AY601_3550.
(15) (3R)-3-Hydroxydecanoyl-[acyl-carrier protein] <=> trans-Dec-2-enoyl-[acp]. (3R)-3-Hydroxydecanoyl-[acyl-carrier protein] <=> trans-Dec-2-enoyl-[acp] + H2O (R04535, EC 4.2.1.59). Catalysed by 3-hydroxyacyl-[acyl-carrier-protein] dehydratase: AY601_2493; UDP-3-O-[3-hydroxymyristoyl] N-acetylglucosamine deacetylase / 3-hydroxyacyl-[acyl-carrier-protein] dehydratase: AY601_4230.
(16) trans-Dec-2-enoyl-[acp] <=> Decanoyl-[acp]. Decanoyl-[acp] + NAD+ <=> trans-Dec-2-enoyl-[acp] + NADH + H+ (R04961, EC 1.3.1.9). Catalysed by enoyl-[acyl-carrier protein] reductase I: AY601_3324; enoyl-[acyl-carrier protein] reductase / trans-2-enoyl-CoA reductase (NAD+): AY601_2400; enoyl-[acyl-carrier protein] reductase II: AY601_4588. Alternatively: Decanoyl-[acp] + NADP+ <=> trans-Dec-2-enoyl-[acp] + NADPH + H+ (R04962, EC 1.3.1.10). Catalysed by enoyl-[acyl-carrier protein] reductase I: AY601_3324.
(17) Decanoyl-[acp] + Malonyl-[acyl-carrier protein] => 3-Oxododecanoyl-[acp]. Decanoyl-[acp] + Malonyl-[acyl-carrier protein] <=> 3-Oxododecanoyl-[acp] + CO2 + Acyl-carrier protein (R04963, EC 2.3.1.179). Catalysed by 3-oxoacyl-[acyl-carrier-protein] synthase II: AY601_2494, AY601_4324, AY601_4960.
(18) 3-Oxododecanoyl-[acp] <=> (3R)-3-Hydroxydodecanoyl-[acyl-carrier protein]. (3R)-3-Hydroxydodecanoyl-[acyl-carrier protein] + NADP+ <=> 3-Oxododecanoyl-[acp] + NADPH + H+ (R04964, EC 1.1.1.100). Catalysed by 3-oxoacyl-[acyl-carrier protein] reductase: AY601_1653, AY601_1860, AY601_1861, AY601_3116, AY601_3550.
(19) (3R)-3-Hydroxydodecanoyl-[acyl-carrier protein] <=> trans-Dodec-2-enoyl-[acp]. (3R)-3-Hydroxydodecanoyl-[acyl-carrier protein] <=> trans-Dodec-2-enoyl-[acp] + H2O (R04965, EC 4.2.1.59). Catalysed by 3-hydroxyacyl-[acyl-carrier-protein] dehydratase: AY601_2493; UDP-3-O-[3-hydroxymyristoyl] N-acetylglucosamine deacetylase / 3-hydroxyacyl-[acyl-carrier-protein] dehydratase: AY601_4230.
(20) trans-Dodec-2-enoyl-[acp] <=> Dodecanoyl-[acyl-carrier protein]. Dodecanoyl-[acyl-carrier protein] + NAD+ <=> trans-Dodec-2-enoyl-[acp] + NADH + H+ (R04724, EC 1.3.1.9). Catalysed by enoyl-[acyl-carrier protein] reductase I: AY601_3324; enoyl-[acyl-carrier protein] reductase / trans-2-enoyl-CoA reductase (NAD+): AY601_2400; enoyl-[acyl-carrier protein] reductase II: AY601_4588. Alternatively: Dodecanoyl-[acyl-carrier protein] + NADP+ <=> trans-Dodec-2-enoyl-[acp] + NADPH + H+ (R04725, EC 1.3.1.10). Catalysed by enoyl-[acyl-carrier protein] reductase I: AY601_3324.
(21) Dodecanoyl-[acyl-carrier protein] + Malonyl-[acyl-carrier protein] => 3-Oxotetradecanoyl-[acp]. Dodecanoyl-[acyl-carrier protein] + Malonyl-[acyl-carrier protein] <=> 3-Oxotetradecanoyl-[acp] + CO2 + Acyl-carrier protein (R04726, EC 2.3.1.179). Catalysed by 3-oxoacyl-[acyl-carrier-protein] synthase II: AY601_2494, AY601_4324, AY601_4960.
(22) 3-Oxotetradecanoyl-[acp] <=> (3R)-3-Hydroxytetradecanoyl-[acyl-carrier protein]. (3R)-3-Hydroxytetradecanoyl-[acyl-carrier protein] + NADP+ <=> 3-Oxotetradecanoyl-[acp] + NADPH + H+ (R04566, EC 1.1.1.100). Catalysed by 3-oxoacyl-[acyl-carrier protein] reductase: AY601_1653, AY601_1860, AY601_1861, AY601_3116, AY601_3550.
(23) (3R)-3-Hydroxytetradecanoyl-[acyl-carrier protein] <=> trans-Tetradec-2-enoyl-[acp]. (3R)-3-Hydroxytetradecanoyl-[acyl-carrier protein] <=> trans-Tetradec-2-enoyl-[acp] + H2O (R04568, EC 4.2.1.59). Catalysed by 3-hydroxyacyl-[acyl-carrier-protein] dehydratase: AY601_2493; UDP-3-O-[3-hydroxymyristoyl] N-acetylglucosamine deacetylase / 3-hydroxyacyl-[acyl-carrier-protein] dehydratase: AY601_4230.
(24) trans-Tetradec-2-enoyl-[acp] <=> Tetradecanoyl-[acp]. Tetradecanoyl-[acp] + NAD+ <=> trans-Tetradec-2-enoyl-[acp] + NADH + H+ (R04966, EC 1.3.1.9). Catalysed by enoyl-[acyl-carrier protein] reductase I: AY601_3324; enoyl-[acyl-carrier protein] reductase / trans-2-enoyl-CoA reductase (NAD+): AY601_2400; enoyl-[acyl-carrier protein] reductase II: AY601_4588. Alternatively: Tetradecanoyl-[acp] + NADP+ <=> trans-Tetradec-2-enoyl-[acp] + NADPH + H+ (R04967, EC 1.3.1.10). Catalysed by enoyl-[acyl-carrier protein] reductase I: AY601_3324.
(25) Tetradecanoyl-[acp] + Malonyl-[acyl-carrier protein] => 3-Oxohexadecanoyl-[acp]. Tetradecanoyl-[acp] + Malonyl-[acyl-carrier protein] <=> 3-Oxohexadecanoyl-[acp] + CO2 + Acyl-carrier protein (R04968, EC 2.3.1.179). Catalysed by 3-oxoacyl-[acyl-carrier-protein] synthase II: AY601_2494, AY601_4324, AY601_4960.
(26) 3-Oxohexadecanoyl-[acp] <=> (3R)-3-Hydroxypalmitoyl-[acyl-carrier protein]. (3R)-3-Hydroxypalmitoyl-[acyl-carrier protein] + NADP+ <=> 3-Oxohexadecanoyl-[acp] + NADPH + H+ (R04543, EC 1.1.1.100). Catalysed by 3-oxoacyl-[acyl-carrier protein] reductase: AY601_1653, AY601_1860, AY601_1861, AY601_3116, AY601_3550.
(27) (3R)-3-Hydroxypalmitoyl-[acyl-carrier protein] <=> trans-Hexadec-2-enoyl-[acp]. (3R)-3-Hydroxypalmitoyl-[acyl-carrier protein] <=> trans-Hexadec-2-enoyl-[acp] + H2O (R04544, EC 4.2.1.59). Catalysed by 3-hydroxyacyl-[acyl-carrier-protein] dehydratase: AY601_2493; UDP-3-O-[3-hydroxymyristoyl] N-acetylglucosamine deacetylase / 3-hydroxyacyl-[acyl-carrier-protein] dehydratase: AY601_4230.
(28) trans-Hexadec-2-enoyl-[acp] <=> Hexadecanoyl-[acp]. Hexadecanoyl-[acp] + NAD+ <=> trans-Hexadec-2-enoyl-[acp] + NADH + H+ (R04969, EC 1.3.1.9). Catalysed by enoyl-[acyl-carrier protein] reductase I: AY601_3324; enoyl-[acyl-carrier protein] reductase / trans-2-enoyl-CoA reductase (NAD+): AY601_2400; enoyl-[acyl-carrier protein] reductase II: AY601_4588. Alternatively: Hexadecanoyl-[acp] + NADP+ <=> trans-Hexadec-2-enoyl-[acp] + NADPH + H+ (R04970, EC 1.3.1.10). Catalysed by enoyl-[acyl-carrier protein] reductase I: AY601_3324.

[Fatty acid biosynthesis, initiation (module M00082, partly present)]
(1) Acetyl-CoA <=> Malonyl-CoA. ATP + Acetyl-CoA + HCO3- <=> ADP + Orthophosphate + Malonyl-CoA (R00742, EC 6.4.1.2). Catalysed by acetyl-CoA carboxylase, biotin carboxylase subunit: AY601_0058, AY601_4615; acetyl-CoA carboxylase carboxyl transferase subunit alpha: AY601_3652; acetyl-CoA carboxylase biotin carboxyl carrier protein: AY601_4616.
(2) Malonyl-CoA => Malonyl-[acyl-carrier protein]. Malonyl-CoA + Acyl-carrier protein <=> CoA + Malonyl-[acyl-carrier protein] (R01626, EC 2.3.1.39). Catalysed by [acyl-carrier-protein] S-malonyltransferase: AY601_4382.
(3) From the substrate of step 1: Acetyl-CoA => Acetyl-[acyl-carrier protein]. Reaction R01624. No gene is listed for this step.
(4) Acetyl-[acyl-carrier protein] + Malonyl-[acyl-carrier protein] => Acetoacetyl-[acp]. Reaction R04355 (AY601_2494, AY601_4324, AY601_4960), as in step 1 of module M00083.
  Alternative to steps 3-4: Acetyl-CoA + Malonyl-[acyl-carrier protein] => Acetoacetyl-[acp]. Acetyl-CoA + Malonyl-[acyl-carrier protein] <=> Acetoacetyl-[acp] + CoA + CO2 (R10707, EC 2.3.1.180). Catalysed by 3-oxoacyl-[acyl-carrier-protein] synthase III: AY601_2282, AY601_4186, AY601_4556, AY601_4617.

[Further reactions]
  Hexadecanoic acid => Palmitoyl-CoA. ATP + Hexadecanoic acid + CoA <=> AMP + Palmitoyl-CoA + Diphosphate (R01280, EC 6.2.1.3). Catalysed by long-chain-fatty-acid---CoA ligase: AY601_2553, AY601_4682.
  Acyl-[acyl-carrier protein] + Malonyl-[acyl-carrier protein] => 3-Oxoacyl-[acyl-carrier protein]. Acyl-[acyl-carrier protein] + Malonyl-[acyl-carrier protein] <=> 3-Oxoacyl-[acyl-carrier protein] + CO2 + Acyl-carrier protein (R02768, EC 2.3.1.179). Catalysed by 3-oxoacyl-[acyl-carrier-protein] synthase II: AY601_2494, AY601_4324, AY601_4960.
  3-Oxoacyl-[acyl-carrier protein] <=> (3R)-3-Hydroxyacyl-[acyl-carrier protein]. (3R)-3-Hydroxyacyl-[acyl-carrier protein] + NADP+ <=> 3-Oxoacyl-[acyl-carrier protein] + NADPH + H+ (R02767, EC 1.1.1.100). Catalysed by 3-oxoacyl-[acyl-carrier protein] reductase: AY601_1653, AY601_1860, AY601_1861, AY601_3116, AY601_3550.
  (3R)-3-Hydroxyacyl-[acyl-carrier protein] <=> trans-2,3-Dehydroacyl-[acyl-carrier protein]. (3R)-3-Hydroxyacyl-[acyl-carrier protein] <=> trans-2,3-Dehydroacyl-[acyl-carrier protein] + H2O (R10208, EC 4.2.1.59). Catalysed by 3-hydroxyacyl-[acyl-carrier-protein] dehydratase: AY601_2493; UDP-3-O-[3-hydroxymyristoyl] N-acetylglucosamine deacetylase / 3-hydroxyacyl-[acyl-carrier-protein] dehydratase: AY601_4230.
  trans-2,3-Dehydroacyl-[acyl-carrier protein] <=> Acyl-[acyl-carrier protein]. Acyl-[acyl-carrier protein] + NAD+ <=> trans-2,3-Dehydroacyl-[acyl-carrier protein] + NADH + H+ (R01403, EC 1.3.1.9). Catalysed by enoyl-[acyl-carrier protein] reductase I: AY601_3324; enoyl-[acyl-carrier protein] reductase / trans-2-enoyl-CoA reductase (NAD+): AY601_2400; enoyl-[acyl-carrier protein] reductase II: AY601_4588.
  trans-2,3-Dehydroacyl-[acyl-carrier protein] <=> Acyl-[acyl-carrier protein]. Acyl-[acyl-carrier protein] + NADP+ <=> trans-2,3-Dehydroacyl-[acyl-carrier protein] + NADPH + H+ (R01404, EC 1.3.1.10). Catalysed by enoyl-[acyl-carrier protein] reductase I: AY601_3324.
  Hexadecanoyl-[acp] + Malonyl-[acyl-carrier protein] => 3-Oxostearoyl-[acp]. Hexadecanoyl-[acp] + Malonyl-[acyl-carrier protein] <=> 3-Oxostearoyl-[acp] + Acyl-carrier protein + CO2 (R07762, EC 2.3.1.179). Catalysed by 3-oxoacyl-[acyl-carrier-protein] synthase II: AY601_2494, AY601_4324, AY601_4960.
  3-Oxostearoyl-[acp] <=> (3R)-3-Hydroxyoctadecanoyl-[acyl-carrier protein]. 3-Oxostearoyl-[acp] + NADPH + H+ <=> (3R)-3-Hydroxyoctadecanoyl-[acyl-carrier protein] + NADP+ (R07763, EC 1.1.1.100). Catalysed by 3-oxoacyl-[acyl-carrier protein] reductase: AY601_1653, AY601_1860, AY601_1861, AY601_3116, AY601_3550.
  (3R)-3-Hydroxyoctadecanoyl-[acyl-carrier protein] <=> (2E)-Octadecenoyl-[acp]. (3R)-3-Hydroxyoctadecanoyl-[acyl-carrier protein] <=> (2E)-Octadecenoyl-[acp] + H2O (R07764, EC 2.3.1.-, 4.2.1.-). Catalysed by 3-hydroxyacyl-[acyl-carrier-protein] dehydratase: AY601_2493.
  (2E)-Octadecenoyl-[acp] <=> Octadecanoyl-[acyl-carrier protein]. (2E)-Octadecenoyl-[acp] + NADH + H+ <=> Octadecanoyl-[acyl-carrier protein] + NAD+ (R07765, EC 1.3.1.9). Catalysed by enoyl-[acyl-carrier protein] reductase I: AY601_3324; enoyl-[acyl-carrier protein] reductase II: AY601_4588.
  Octadecanoyl-[acyl-carrier protein] => Oleoyl-[acyl-carrier protein]. Octadecanoyl-[acyl-carrier protein] + 2 Reduced ferredoxin + Oxygen + 2 H+ <=> Oleoyl-[acyl-carrier protein] + 2 Oxidized ferredoxin + 2 H2O (R03370, EC 1.14.19.2). Catalysed by acyl-[acyl-carrier protein] desaturase: AY601_3311.
  Hexadecanoyl-[acp] => Hexadecenoyl-[acyl-carrier protein]. Hexadecanoyl-[acp] + 2 Reduced ferredoxin + Oxygen + 2 H+ <=> Hexadecenoyl-[acyl-carrier protein] + 2 Oxidized ferredoxin + 2 H2O (R08161, EC 1.14.19.2). Catalysed by acyl-[acyl-carrier protein] desaturase: AY601_3311.
  Long-chain fatty acid => Long-chain acyl-CoA. ATP + Long-chain fatty acid + CoA <=> AMP + Diphosphate + Long-chain acyl-CoA (R00390, EC 6.2.1.3). Catalysed by long-chain-fatty-acid---CoA ligase: AY601_2553, AY601_4682.

[Other genes on the map]
  AY601_3078: Acetyl-coenzyme
  AY601_0168: acyl carrier protein [K02078]
  AY601_2495: acyl carrier protein [K02078]
  AY601_3526: hypothetical protein [K02078]
  AY601_4325: Acyl carrier protein [K02078]

[Modules complete in this genome]
  beta-Oxidation, acyl-CoA synthesis (M00086)
  Fatty acid biosynthesis, elongation (M00083)
